Organism: [Clostridium] leptum DSM 753. Proteins placed by automatic annotation (unreviewed entries).

Sub-pathway: L-valine from pyruvate
Step 1 of 4: acetolactate synthase (EC 2.2.1.6). Genes: CH238_14230 (A7VND5), ilvB (CH238_14225, A7VND6), ilvB (CH238_10450, A0A855A2K6), ilvN (CH238_10455, A0A855A426)
  2 pyruvate + H(+) = (2S)-2-acetolactate + CO2 [RHEA:25249]
Step 2 of 4: ketol-acid reductoisomerase (NADP(+)) (EC 1.1.1.86); ketol-acid reductoisomerase [NAD(P)(+)] (EC 1.1.1.383). Genes: ilvC (CH238_14235, A7VND4)
  (2R)-2,3-dihydroxy-3-methylbutanoate + NADP(+) = (2S)-2-acetolactate + NADPH + H(+) [RHEA:22068]
  (2R,3R)-2,3-dihydroxy-3-methylpentanoate + NADP(+) = (S)-2-ethyl-2-hydroxy-3-oxobutanoate + NADPH + H(+) [RHEA:13493]
Step 3 of 4: dihydroxy-acid dehydratase (EC 4.2.1.9). Genes: ilvD (CH238_08480, A7VT45)
  (2R)-2,3-dihydroxy-3-methylbutanoate = 3-methyl-2-oxobutanoate + H2O [RHEA:24809]
  (2R,3R)-2,3-dihydroxy-3-methylpentanoate = (S)-3-methyl-2-oxopentanoate + H2O [RHEA:27694]
Step 4 of 4: branched-chain-amino-acid transaminase (EC 2.6.1.42). Genes: CH238_11445 (A7VVQ0)
  L-valine + 2-oxoglutarate = 3-methyl-2-oxobutanoate + L-glutamate [RHEA:24813]
  L-leucine + 2-oxoglutarate = 4-methyl-2-oxopentanoate + L-glutamate [RHEA:18321]
  L-isoleucine + 2-oxoglutarate = (S)-3-methyl-2-oxopentanoate + L-glutamate [RHEA:24801]

Pathway: L-valine biosynthesis (amino-acid biosynthesis) in [Clostridium] leptum DSM 753.
